Polypeptide chain elongation in Paenibacillus faecis

Class: Protein biosynthesis. Proteins placed by automatic annotation (unreviewed entries).

Other members. Genes: efp (FRY98_11020, A0A5D0CT91)
